Organism: Allium sativum
Source: MapMan bin assignment (PLAZA 5.0)

Genes assigned to this bin (3):
- Asa2G04388
- Asa2G05209
- Asa5G00250

MapMan bin: Chromatin organisation > nucleosome remodeling > SWI/SNF chromatin remodeling complexes > BAF-type modules > component BRD
Identifier: 12.4.1.2.2
Parent bin: Chromatin organisation > nucleosome remodeling > SWI/SNF chromatin remodeling complexes > BAF-type modules
